Protein biosynthesis > mRNA quality control
Petunia axillaris, MapMan bin assignment (PLAZA 5.0)

Identifier: 17.3
Parent bin: Protein biosynthesis
Child terms with annotated genes: Protein biosynthesis > mRNA quality control > Exon Junction complex (EJC) (11); Protein biosynthesis > mRNA quality control > NMD Nonsense-Mediated Decay (17); Protein biosynthesis > mRNA quality control > NGD No-Go Decay (9)

Protein biosynthesis > mRNA quality control > Exon Junction complex (EJC) (11):
Peaxi162Scf00011g00032, Peaxi162Scf00011g00139, Peaxi162Scf00015g00341, Peaxi162Scf00018g00105, Peaxi162Scf00168g00311, Peaxi162Scf00168g00410, Peaxi162Scf00207g00946, Peaxi162Scf00268g01431, Peaxi162Scf00304g01023, Peaxi162Scf00676g00220, Peaxi162Scf01305g00032

Protein biosynthesis > mRNA quality control > NMD Nonsense-Mediated Decay (17):
Peaxi162Scf00683g00027, Peaxi162Scf00076g00523, Peaxi162Scf01024g00323, Peaxi162Scf00332g00031, Peaxi162Scf00125g00041, Peaxi162Scf00696g00316, Peaxi162Scf00016g01337, Peaxi162Scf00177g01114, Peaxi162Scf00038g00036, Peaxi162Scf00011g01537, Peaxi162Scf00114g00812, Peaxi162Scf00133g00721, Peaxi162Scf00152g01538, Peaxi162Scf00519g00044, Peaxi162Scf00102g00730, Peaxi162Scf00084g00613, Peaxi162Scf00150g01711

Protein biosynthesis > mRNA quality control > NGD No-Go Decay (9):
Peaxi162Scf01205g00180, Peaxi162Scf00110g00082, Peaxi162Scf00126g01512, Peaxi162Scf00135g01111, Peaxi162Scf00634g00037, Peaxi162Scf00055g00202, Peaxi162Scf00683g00036, Peaxi162Scf00021g01312, Peaxi162Scf00126g01513
